Glycolysis in Fusarium zealandicum

Class: Carbohydrate degradation. Proteins placed by automatic annotation (unreviewed entries).

Sub-pathway: D-glyceraldehyde 3-phosphate and glycerone phosphate from D-glucose
Step 1 of 4: hexokinase (EC 2.7.1.1). Genes: FZEAL_7364 (A0A8H4XII9)
  a D-hexose + ATP = a D-hexose 6-phosphate + ADP + H(+) [RHEA:22740]
  D-fructose + ATP = D-fructose 6-phosphate + ADP + H(+) [RHEA:16125]
Step 2 of 4: glucose-6-phosphate isomerase (EC 5.3.1.9). Genes: pgi (FZEAL_2584, A0A8H4XMM2)
  alpha-D-glucose 6-phosphate = beta-D-fructose 6-phosphate [RHEA:11816]
Step 3 of 4: 6-phosphofructokinase (EC 2.7.1.11). Genes: FZEAL_9947 (A0A8H4XDD1)
  beta-D-fructose 6-phosphate + ATP = beta-D-fructose 1,6-bisphosphate + ADP + H(+) [RHEA:16109]
Step 4 of 4: fructose-bisphosphate aldolase (EC 4.1.2.13). Genes: FZEAL_4801 (A0A8H4UM02), FZEAL_8664 (A0A8H4XHF3), FZEAL_1149 (A0A8H4XP32)
  beta-D-fructose 1,6-bisphosphate = D-glyceraldehyde 3-phosphate + dihydroxyacetone phosphate [RHEA:14729]

Sub-pathway: D-glyceraldehyde 3-phosphate from glycerone phosphate
Step 1 of 1: triose-phosphate isomerase (EC 5.3.1.1). Genes: FZEAL_4333 (A0A8H4ULW9), FZEAL_1800 (A0A8H4XPJ1)
  D-glyceraldehyde 3-phosphate = dihydroxyacetone phosphate [RHEA:18585]

Sub-pathway: pyruvate from D-glyceraldehyde 3-phosphate
Step 1 of 5: glyceraldehyde-3-phosphate dehydrogenase (phosphorylating) (EC 1.2.1.12); glyceraldehyde-3-phosphate dehydrogenase (NAD(P)(+)) (phosphorylating) (EC 1.2.1.59). Genes: FZEAL_7629 (A0A8H4UGC8)
  D-glyceraldehyde 3-phosphate + phosphate + NAD(+) = (2R)-3-phospho-glyceroyl phosphate + NADH + H(+) [RHEA:10300]
Step 3 of 5: phosphoglycerate mutase (2,3-diphosphoglycerate-dependent) (EC 5.4.2.11); phosphoglycerate mutase (2,3-diphosphoglycerate-independent) (EC 5.4.2.12). Genes: FZEAL_4013 (A0A8H4XM02)
  (2R)-2-phosphoglycerate = (2R)-3-phosphoglycerate [RHEA:15901]
Step 4 of 5: phosphopyruvate hydratase (EC 4.2.1.11). Genes: FZEAL_5770 (A0A8H4UJZ8)
  (2R)-2-phosphoglycerate = phosphoenolpyruvate + H2O [RHEA:10164]
Step 5 of 5: pyruvate kinase (EC 2.7.1.40). Genes: FZEAL_6302 (A0A8H4XIZ9)
  pyruvate + ATP = phosphoenolpyruvate + ADP + H(+) [RHEA:18157]

Not placed at a step:
Other members. Genes: FZEAL_9008 (A0A8H4UDP8), FZEAL_4163 (A0A8H4UMF5), FZEAL_9253 (A0A8H4XGU5)
